Pathway: Alanine, aspartate and glutamate metabolism - Paucibacter sp. KCTC 42545
KEGG pathway pkt00250
Organism: Paucibacter sp. KCTC 42545 (Prokaryotes > Bacteria > Betaproteobacteria > Roseateles)
Genes are placed on KEGG's reference pathway by orthology. The organism may not use every step.
Only part of this genome's gene assignments is listed here.
Class: Metabolism > Amino acid metabolism

## GABA (gamma-Aminobutyrate) shunt (module M00027, partly present)
1) L-Glutamate => 4-Aminobutanoate. Reaction R00261.
2) 4-Aminobutanoate <=> Succinate semialdehyde. 4-Aminobutanoate + 2-Oxoglutarate <=> Succinate semialdehyde + L-Glutamate (R01648, EC 2.6.1.19). Catalysed by 4-aminobutyrate aminotransferase: AT984_00680.
3) Succinate semialdehyde => Succinate. Succinate semialdehyde + NAD+ + H2O <=> Succinate + NADH + H+ (R00713, EC 1.2.1.16). Catalysed by succinate-semialdehyde dehydrogenase / glutarate-semialdehyde dehydrogenase: gabD (AT984_00685), gabD (AT984_12980). Alternatively: Succinate semialdehyde + NADP+ + H2O <=> Succinate + NADPH + H+ (R00714, EC 1.2.1.16, 1.2.1.79). Catalysed by succinate-semialdehyde dehydrogenase / glutarate-semialdehyde dehydrogenase: gabD.

## Further reactions
- L-Glutamate <=> Ammonia + 2-Oxoglutarate. L-Glutamate + NAD+ + H2O <=> 2-Oxoglutarate + Ammonia + NADH + H+ (R00243, EC 1.4.1.2, 1.4.1.3). Catalysed by glutamate dehydrogenase (NAD(P)+): AT984_17730; glutamate dehydrogenase: AT984_06335.
- L-Glutamate <=> Ammonia + 2-Oxoglutarate. L-Glutamate + NADP+ + H2O <=> 2-Oxoglutarate + Ammonia + NADPH + H+ (R00248, EC 1.4.1.13, 1.4.1.3). Catalysed by glutamate dehydrogenase (NAD(P)+): AT984_17730; glutamate synthase (NADPH) large chain: AT984_14910; glutamate synthase (NADPH) small chain: gltD (AT984_14905).
- L-Glutamine + 2-Oxoglutarate => L-Glutamate. 2 L-Glutamate + NADP+ <=> L-Glutamine + 2-Oxoglutarate + NADPH + H+ (R00114, EC 1.4.1.13). Catalysed by glutamate synthase (NADPH) large chain: AT984_14910; glutamate synthase (NADPH) small chain: gltD.
- L-Glutamate => L-Glutamine. ATP + L-Glutamate + Ammonia <=> ADP + Orthophosphate + L-Glutamine (R00253, EC 6.3.1.2). Catalysed by glutamine synthetase: AT984_02995, AT984_07365, AT984_07990, AT984_20235.
- L-Glutamine => Ammonia + L-Glutamate. L-Glutamine + H2O <=> L-Glutamate + Ammonia (R00256, EC 6.3.5.5). Catalysed by carbamoyl-phosphate synthase large subunit: carB (AT984_06675); carbamoyl-phosphate synthase small subunit: AT984_06670.
- L-Glutamine => Carbamoyl phosphate. 2 ATP + L-Glutamine + HCO3- + H2O <=> 2 ADP + Orthophosphate + L-Glutamate + Carbamoyl phosphate (R00575, EC 6.3.5.5). Catalysed by carbamoyl-phosphate synthase large subunit: carB; carbamoyl-phosphate synthase small subunit: AT984_06670.
- L-Glutamine => D-Glucosamine 6-phosphate. L-Glutamine + D-Fructose 6-phosphate <=> L-Glutamate + D-Glucosamine 6-phosphate (R00768, EC 2.6.1.16). Catalysed by glutamine---fructose-6-phosphate transaminase (isomerizing): AT984_00505, AT984_21705.
- L-Glutamine => 5-Phosphoribosylamine. 5-Phosphoribosylamine + Diphosphate + L-Glutamate <=> L-Glutamine + 5-Phospho-alpha-D-ribose 1-diphosphate + H2O (R01072, EC 2.4.2.14). Catalysed by amidophosphoribosyltransferase: AT984_09035.
- L-Alanine <=> Pyruvate. L-Alanine + 2-Oxoglutarate <=> Pyruvate + L-Glutamate (R00258, EC 2.6.1.2). Catalysed by alanine-synthesizing transaminase: AT984_11880.
- Pyruvate => L-Alanine. L-Alanine + NAD+ + H2O <=> Pyruvate + Ammonia + NADH + H+ (R00396, EC 1.4.1.1). Catalysed by alanine dehydrogenase: AT984_15625.
- L-Aspartate => Oxaloacetate. L-Aspartate + H2O + Oxygen <=> Oxaloacetate + Ammonia + Hydrogen peroxide (R00357, EC 1.4.3.16). Catalysed by L-aspartate oxidase: AT984_11730.
- L-Asparagine => L-Aspartate. L-Asparagine + H2O <=> L-Aspartate + Ammonia (R00485, EC 3.5.1.1). Catalysed by L-asparaginase: AT984_08985.
- L-Aspartate <=> L-Asparagine. ATP + L-Aspartate + L-Glutamine + H2O <=> AMP + Diphosphate + L-Asparagine + L-Glutamate (R00578, EC 6.3.5.4). Catalysed by asparagine synthase (glutamine-hydrolysing): AT984_08790, AT984_08815, AT984_13600, AT984_13605.
- L-Aspartate => N6-(1,2-Dicarboxyethyl)-AMP. GTP + IMP + L-Aspartate <=> GDP + Orthophosphate + N6-(1,2-Dicarboxyethyl)-AMP (R01135, EC 6.3.4.4). Catalysed by adenylosuccinate synthase: AT984_12520.
- N6-(1,2-Dicarboxyethyl)-AMP => Fumarate. N6-(1,2-Dicarboxyethyl)-AMP <=> Fumarate + AMP (R01083, EC 4.3.2.2). Catalysed by adenylosuccinate lyase: AT984_16880.
- L-Aspartate => N-Carbamoyl-L-aspartate. Carbamoyl phosphate + L-Aspartate <=> Orthophosphate + N-Carbamoyl-L-aspartate (R01397, EC 2.1.3.2). Catalysed by aspartate carbamoyltransferase catalytic subunit: pyrB (AT984_01850).
- L-Aspartate => N-(L-Arginino)succinate. ATP + L-Citrulline + L-Aspartate <=> AMP + Diphosphate + N-(L-Arginino)succinate (R01954, EC 6.3.4.5). Catalysed by argininosuccinate synthase: AT984_11030.
- N-(L-Arginino)succinate => Fumarate. N-(L-Arginino)succinate <=> Fumarate + L-Arginine (R01086, EC 4.3.2.1). Catalysed by argininosuccinate lyase: AT984_05150.
